A KEGG organism pathway
Organism: Massilia varians (Prokaryotes > Bacteria > Betaproteobacteria > Massilia)
Projected from a reference pathway through KEGG orthologs, so not all of it need apply to this organism.

Genes
  dnaQ (MasN3_24710): DNA polymerase III subunit epsilon [K02342; EC 2.7.7.7]
  MasN3_24910: DNA polymerase III subunit epsilon [K02342; EC 2.7.7.7]
  dnaE (MasN3_43710): DNA-directed DNA polymerase [K02337; EC 2.7.7.7]
  MasN3_18610: hypothetical protein [K02343; EC 2.7.7.7]
  holB (MasN3_25520): DNA polymerase III subunit delta' [K02341; EC 2.7.7.7]
  holA (MasN3_48300): DNA polymerase III subunit delta [K02340; EC 2.7.7.7]
  MasN3_42490: DNA polymerase III subunit chi [K02339; EC 2.7.7.7]
  dnaN (MasN3_00020): DNA polymerase III subunit beta [K02338; EC 2.7.7.7]
  dnaB (MasN3_38490): replicative DNA helicase [K02314; EC 5.6.2.3]
  dnaG (MasN3_44240): DNA primase [K02316; EC 2.7.7.101]
  ssb (MasN3_00430): single-stranded DNA-binding protein [K03111]
  rnhA (MasN3_24700): ribonuclease H [K03469; EC 3.1.26.4]
  rnhB (MasN3_31110): ribonuclease HII [K03470; EC 3.1.26.4]
  polA (MasN3_11200): DNA polymerase I [K02335; EC 2.7.7.7]
  ligA (MasN3_31500): DNA ligase [K01972; EC 6.5.1.2]

This pathway is DNA replication - Massilia varians.
KEGG pathway mvar03030
Class: Genetic Information Processing > Replication and repair

A complex network of interacting proteins and enzymes is required for DNA replication. Generally, DNA replication follows a multistep enzymatic pathway. At the DNA replication fork, a DNA helicase (DnaB or MCM complex) precedes the DNA synthetic machinery and unwinds the duplex parental DNA in cooperation with the SSB or RPA. On the leading strand, replication occurs continuously in a 5 to 3 direction, whereas on the lagging strand, DNA replication occurs discontinuously by synthesis and joining of short Okazaki fragments. In prokaryotes, the leading strand replication apparatus consists of a DNA polymerase (pol III core), a sliding clamp (beta), and a clamp loader (gamma delta complex). The DNA primase (DnaG) is needed to form RNA primers. Normally, during replication of the lagging-strand DNA template, an RNA primer is removed either by an RNase H or by the 5 to 3 exonuclease activity of DNA pol I, and the DNA ligase joins the Okazaki fragments. In eukaryotes, three DNA polymerases (alpha, delta, and epsilon) have been identified. DNA primase forms a permanent complex with DNA polymerase alpha. PCNA and RFC function as a clamp and a clamp loader. FEN 1 and RNase H1 remove the RNA from the Okazaki fragments and DNA ligase I joins the DNA.
